Organism: Desulfotalea psychrophila LSv54, genome GCF_000025945.1 (Thermodesulfobacteriota); 8 of 11 orthologous groups of one pathway present.

- ThiC, 4-amino-2-methyl-5-hydroxymethylpyrimidine (HMP) synthase ThiC (COG0422; EC 4.1.99.17): DP_RS12645 (WP_041277996.1, 426 aa)
- ThiD, Hydroxymethylpyrimidine/phosphomethylpyrimidine kinase (COG0351; EC 2.7.1.49;EC 2.7.4.7): DP_RS04610 (WP_011188159.1, 267 aa)
- ThiS, Sulfur carrier protein ThiS (COG2104): DP_RS08860 (WP_011188979.1, 66 aa)
- ThiE, Thiamine monophosphate synthase (COG0352; EC 2.5.1.3): DP_RS05465 (WP_011188332.1, 240 aa)
- ThiG, Thiazole synthase ThiGH, ThiG subunit (COG2022; EC 2.8.1.10): DP_RS08865 (WP_041277824.1, 260 aa)
- ThiH, 2-iminoacetate synthase ThiH (COG1060; EC 4.1.99.19): DP_RS02360 (WP_041277528.1, 469 aa), DP_RS08870 (WP_011188981.1, 368 aa), DP_RS12065 (WP_049785099.1, 476 aa)
- ThiL, Thiamine monophosphate kinase (COG0611; EC 2.7.4.16): DP_RS11560 (WP_011189511.1, 328 aa)
- ThiM, Hydroxyethylthiazole kinase (COG2145; EC 2.7.1.50): DP_RS02490 (WP_041277537.1, 273 aa)
Not found in this genome: ThiI (COG0301), ThiN (COG1564), ThiR (COG1992)

Pathway or system: Thiamine biosynthesis.
